# Nucleocytoplasmic transport - Hemicordylus capensis (graceful crag lizard)
KEGG pathway hcg03013
Organism: Hemicordylus capensis (graceful crag lizard) (Eukaryotes > Animals > Reptiles > Squamata)
The steps and any description are KEGG's general ones. This genome's genes are matched to them by orthology.
Class: Genetic Information Processing > Translation

The exchange of molecules between the nucleus and cytoplasm is mediated through nuclear pore complexes (NPCs) embedded in the nuclear envelope. The NPC is composed of highly conserved, distinct structural modules: the inner pore ring, the cytoplasmic and nuclear rings as well as the cytoplasmic filaments and the nuclear basket. Nuclear transport receptors (e.g. importins and exportins) mediate translocation of cargos through the NPC. Cargo proteins harbouring a nuclear export signal (NES) bind to exportins and Ran-GTP to form an export complex in the nucleoplasm. Nuclear export of bulk mRNA is provided by the non-karyopherin transport proteins TAP-p15 in a Ran-GTP-independent manner. Several EJC factors are known to function in mRNA export.

## Genes
- EEF1A2 (128323026): elongation factor 1-alpha 2 [K03231]
- 128333380: elongation factor 1-alpha 1-like [K03231]
- EEF1A1 (128340949): elongation factor 1-alpha 1 [K03231]
- SENP2 (128351916): sentrin-specific protease 2 isoform X1 [K03345; EC 3.4.22.68]
- NMD3 (128351849): 60S ribosomal export protein NMD3 [K07562]
- RAN (128337899): GTP-binding nuclear protein Ran [K07936]
- TPR (128325268): nucleoprotein TPR isoform X1 [K09291]
- UBE2I (128336606): ubiquitin-conjugating enzyme E2 I [K10577]
- SUMO1 (128339394): small ubiquitin-related modifier [K12160]
- SUMO2 (128345355): small ubiquitin-related modifier [K12160]
- 128349901: small ubiquitin-related modifier [K12160]
- 128348978: E3 SUMO-protein ligase RanBP2-like isoform X1 [K12172; EC 2.3.2.-]
- DDX39B (128345334): spliceosome RNA helicase DDX39B [K12812; EC 5.6.2.7]
- ACIN1 (128329316): apoptotic chromatin condensation inducer in the nucleus isoform X1 [K12875]
- RBM8A (128337623): RNA-binding protein 8A [K12876]
- MAGOH (128324638): protein mago nashi homolog [K12877]
- THOC1 (128322493): THO complex subunit 1 isoform X1 [K12878]
- THOC2 (128335463): THO complex subunit 2 isoform X1 [K12879]
- THOC3 (128341543): THO complex subunit 3 isoform X1 [K12880]
- ALYREF (128344182): THO complex subunit 4 [K12881]
- 128344063: nuclear cap-binding protein subunit 1 isoform X1 [K12882]
- 128345540: nuclear cap-binding protein subunit 1-like isoform X1 [K12882]
- NCBP2 (128335660): nuclear cap-binding protein subunit 2 [K12883]
- EIF4A3 (128322359): eukaryotic initiation factor 4A-III [K13025; EC 5.6.2.7]
- PNN (128341216): pinin [K13114]
- SNUPN (128334979): snurportin-1 [K13151]
- SRRM1 (128332909): serine/arginine repetitive matrix protein 1 isoform X1 [K13171]
- THOC5 (128338251): THO complex subunit 5 homolog [K13174]
- THOC6 (128329490): THO complex subunit 6 homolog isoform X1 [K13175]
- THOC7 (128343184): THO complex subunit 7 homolog isoform X1 [K13176]
- SEC13 (128343256): protein SEC13 homolog [K14004]
- NXF1 (128337089): nuclear RNA export factor 1 [K14284]
- NXT2 (128335709): NTF2-related export protein 2 isoform X1 [K14285]
- XPOT (128326884): exportin-T [K14288]
- XPO5 (128348362): exportin-5 [K14289]
- XPO1 (128323760): exportin-1 isoform X1 [K14290]
- 128328313: phosphorylated adapter RNA export protein [K14291]
- PHAX (128347889): phosphorylated adapter RNA export protein [K14291]
- KPNB1 (128330053): importin subunit beta-1 [K14293]
- PYM1 (128346675): partner of Y14 and mago isoform X1 [K14294]
- NUP50 (128326692): nuclear pore complex protein Nup50 [K14295]
- NUP153 (128323396): nuclear pore complex protein Nup153 isoform X1 [K14296]
- NUP98 (128350465): nuclear pore complex protein Nup98-Nup96 isoform X1 [K14297]
- RAE1 (128325238): mRNA export factor RAE1 isoform X1 [K14298]
- SEH1L (128322783): nucleoporin SEH1 isoform X1 [K14299]
- NUP133 (128345860): nuclear pore complex protein Nup133 isoform X1 [K14300]
- NUP107 (128327317): nuclear pore complex protein Nup107 isoform X1 [K14301]
- NUP37 (128326597): nucleoporin Nup37 [K14302]
- NUP160 (128340289): nuclear pore complex protein Nup160 [K14303]
- NUP85 (128345351): nuclear pore complex protein Nup85 isoform X1 [K14304]
- NUP43 (128343326): nucleoporin Nup43 isoform X1 [K14305]
- NUP62CL (128335624): nucleoporin-62 C-terminal-like protein isoform X1 [K14306]
- NUP58 (128348732): nucleoporin p58/p45 isoform X1 [K14307]
- NUP54 (128327879): nucleoporin p54 isoform X1 [K14308]
- NUP93 (128334355): nuclear pore complex protein Nup93 isoform X1 [K14309]
- NUP205 (128326056): nuclear pore complex protein Nup205 isoform X1 [K14310]
- NUP188 (128339073): nucleoporin NUP188 [K14311]
- NUP155 (128345342): nuclear pore complex protein Nup155 [K14312]
- NUP35 (128340443): nucleoporin NUP35 isoform X1 [K14313]
- NUP210L (128337010): nuclear pore membrane glycoprotein 210-like [K14314]
- NUP210 (128346097): nuclear pore membrane glycoprotein 210 [K14314]
- NDC1 (128324081): nucleoporin NDC1 isoform X1 [K14315]
- POM121 (128335882): nuclear envelope pore membrane protein POM 121 isoform X1 [K14316]
- NUP214 (128338925): nuclear pore complex protein Nup214 isoform X1 [K14317]
- NUP88 (128335845): nuclear pore complex protein Nup88 isoform X1 [K14318]
- RANGAP1 (128327083): ran GTPase-activating protein 1 isoform X1 [K14319]
- AAAS (128342788): aladin [K14320]
- NUP42 (128331997): nucleoporin NUP42 isoform X1 [K14321]
- CASC3 (128329947): protein CASC3 isoform X1 [K14323]
- SAP18 (128349381): histone deacetylase complex subunit SAP18 isoform X1 [K14324]
- RNPS1 (128336553): RNA-binding protein with serine-rich domain 1 isoform X1 [K14325]
- 128350493: RNA-binding protein with serine-rich domain 1-like [K14325]
- UPF1 (128345306): regulator of nonsense transcripts 1 [K14326; EC 5.6.2.5, 5.6.2.3]
- UPF2 (128326497): regulator of nonsense transcripts 2 isoform X1 [K14327]
- UPF3B (128335550): regulator of nonsense transcripts 3B isoform X1 [K14328]
- UPF3A (128350773): regulator of nonsense transcripts 3A isoform X1 [K14328]
- KPNA6 (128332590): importin subunit alpha-6/7 [K15042]
- KPNA5 (128334519): importin subunit alpha-6/7 [K15042]
- KPNA7 (128336324): importin subunit alpha-1/8 [K15043]
- KPNA2 (128346974): importin subunit alpha-1/8 [K15043]
- TNPO3 (128326784): transportin-3 [K15436]
- CSE1L (128324150): exportin-2 (importin alpha re-exporter) [K18423]
- XPO7 (128333641): exportin-7 isoform X1 [K18460]
- 128338439: ATP-dependent RNA helicase DDX19B [K18655; EC 5.6.2.7]
- GLE1 (128339016): mRNA export factor GLE1 [K18723]
- TNPO2 (128345528): transportin-2 isoform X1 [K18727]
- TNPO1 (128345519): transportin-1 [K18752]
- IPO8 (128328495): importin-8 [K18755]
- IPO4 (128331573): importin-4 [K20221]
- IPO5 (128349724): importin-5 isoform X1 [K20222]
- IPO7 (128341121): importin-7 [K20223]
- IPO9 (128323414): importin-9 isoform X1 [K20224]
- TMEM33 (128326925): transmembrane protein 33 [K20724]
- KPNA3 (128339605): importin subunit alpha-4/3 [K23583]
- KPNA4 (128349446): importin subunit alpha-4/3 [K23583]
- KPNA1 (128346420): importin subunit alpha-5 [K23940]
- RANBP17 (128340099): ran-binding protein 17 isoform X1 [K24115]
- AHCTF1 (128347531): protein ELYS [K25129]
- IPO11 (128346946): importin-11 [K25201]
- XPO4 (128351456): exportin-4 [K25203]
- XPO6 (128336693): exportin-6 [K25204]
